Organism: Aliidiomarina iranensis. Proteins placed by automatic annotation (unreviewed entries).

Member: cellulose synthase (UDP-forming) (EC 2.4.1.12). Genes: bcsA (CWE08_09440, A0A432VTJ0)
  [(1->4)-beta-D-glucosyl](n) + UDP-alpha-D-glucose = [(1->4)-beta-D-glucosyl](n+1) + UDP + H(+) [RHEA:19929]
Other members. Genes: CWE08_09425 (A0A432VT99), CWE08_09435 (A0A432VTA7)

Pathway: bacterial cellulose biosynthesis (glycan metabolism) in Aliidiomarina iranensis.
